Organism: Secale cereale
Source: MapMan bin assignment (PLAZA 5.0)

Genes assigned to this bin (2):
- GWHGASIY001276
- GWHGASIY001278

MapMan bin: RNA processing > pre-mRNA splicing > U2-type-intron-specific major spliceosome > U1 small nuclear ribonucleoprotein particle (snRNP) > protein factor (U1A)
Identifier: 16.2.1.1.2
Parent bin: RNA processing > pre-mRNA splicing > U2-type-intron-specific major spliceosome > U1 small nuclear ribonucleoprotein particle (snRNP)
